Glutathione metabolism in Hanstruepera neustonica

Class: Sulfur metabolism. Proteins placed by automatic annotation (unreviewed entries).

Member: glutathione gamma-glutamate hydrolase (EC 3.4.19.13); gamma-glutamyltransferase (EC 2.3.2.2). Genes: ggt (C1T31_10680, A0A2K1DX50)
  glutathione + H2O = L-cysteinylglycine + L-glutamate [RHEA:28807]
  an S-substituted glutathione + H2O = an S-substituted L-cysteinylglycine + L-glutamate [RHEA:59468]
  an N-terminal (5-L-glutamyl)-[peptide] + an alpha-amino acid = 5-L-glutamyl amino acid + an N-terminal L-alpha-aminoacyl-[peptide] [RHEA:23904]
